A KEGG organism pathway
Organism: Dietzia sp. JS16-p6b (Prokaryotes > Bacteria > Actinomycetota > Dietzia)
The steps and any description are KEGG's general ones. This genome's genes are matched to them by orthology.

Genes
- CT688_00125: peptidylprolyl isomerase [K03767; EC 5.2.1.8]

Name of this pathway: Viral life cycle - HIV-1 - Dietzia sp. JS16-p6b
KEGG pathway diz03250
Class: Genetic Information Processing > Information processing in viruses
